Organism: Oryza sativa ssp. japonica
Source: MapMan bin assignment (PLAZA 5.0)

Subgroup 1 (3):
LOC4342445 LOC4337490 LOC9268361

Subgroup 2 (1):
LOC4348390

MapMan bin: Protein modification > phosphorylation > TKL protein kinase superfamily > URK kinase families
Identifier: 18.4.1.29
Parent bin: Protein modification > phosphorylation > TKL protein kinase superfamily
Child terms with annotated genes: Protein modification > phosphorylation > TKL protein kinase superfamily > URK kinase families > protein kinase (URK-1) (3); Protein modification > phosphorylation > TKL protein kinase superfamily > URK kinase families > protein kinase (URK-3) (1)
